Organism: Panicum hallii
Source: MapMan bin assignment (PLAZA 5.0)

Genes assigned to this bin (2):
- Pahal.2G489000
- Pahal.2G410700

MapMan bin: RNA biosynthesis > transcriptional regulation > B3  transcription factor superfamily > transcription factor (LAV-VAL)
Identifier: 15.5.5.4
Parent bin: RNA biosynthesis > transcriptional regulation > B3  transcription factor superfamily
